Tetrahydrofolate biosynthesis in Neorickettsia risticii str. Illinois

Class: Cofactor biosynthesis. Proteins placed by automatic annotation (unreviewed entries).

Sub-pathway: 7,8-dihydrofolate from 2-amino-4-hydroxy-6-hydroxymethyl-7,8-dihydropteridine diphosphate and 4-aminobenzoate
Step 1 of 2: dihydropteroate synthase (EC 2.5.1.15). Genes: folP (NRI_0459, C6V4X4)
  (7,8-dihydropterin-6-yl)methyl diphosphate + 4-aminobenzoate = 7,8-dihydropteroate + diphosphate [RHEA:19949]
Step 2 of 2: tetrahydrofolate synthase (EC 6.3.2.17); dihydrofolate synthase (EC 6.3.2.12). Genes: NRI_0693 (C6V5K0)
  (6S)-5,6,7,8-tetrahydrofolyl-(gamma-L-Glu)(n) + L-glutamate + ATP = (6S)-5,6,7,8-tetrahydrofolyl-(gamma-L-Glu)(n+1) + ADP + phosphate + H(+) [RHEA:10580]
  7,8-dihydropteroate + L-glutamate + ATP = 7,8-dihydrofolate + ADP + phosphate + H(+) [RHEA:23584]
  (6R)-5,10-methylenetetrahydrofolyl-(gamma-L-Glu)(n) + L-glutamate + ATP = (6R)-5,10-methylenetetrahydrofolyl-(gamma-L-Glu)(n+1) + ADP + phosphate + H(+) [RHEA:51912]
  10-formyltetrahydrofolyl-(gamma-L-Glu)(n) + L-glutamate + ATP = 10-formyltetrahydrofolyl-(gamma-L-Glu)(n+1) + ADP + phosphate + H(+) [RHEA:51904]

Not placed at a step:
Other members. Genes: folK (NRI_0460, C6V4X5)
